L-fucose degradation in Flagellimonas hadalis

Class: Carbohydrate degradation. Proteins placed by automatic annotation (unreviewed entries).

Sub-pathway: L-lactaldehyde and glycerone phosphate from L-fucose
Step 1 of 3: L-fucose isomerase (EC 5.3.1.25). Genes: fucI (FOT42_013785, A0A5N5IP44)
  L-fucose = L-fuculose [RHEA:17233]
